Galactosylcyclitol biosynthesis

Organism: Arachis hypogaea
Source: Plant Reactome R-AHY-1119341; GO: carbohydrate derivative biosynthetic process (GO:1901137)

Inferred computationally, by protein orthology, from the curated rice pathway; names of forms and residue numbers follow that pathway's proteins.

Parent pathway: Secondary metabolism

Steps (the source gives no order):

(1) D-ononitol+galactinol->D-galactosylononitol+myo-inositol
Equation: D-ononitol + galactinol => D-galactosylononitol + myo-inositol
Compartment: cytosol
Where:
  galactinol = alpha-D-galactosyl-(1->3)-1D-myo-inositol

(2) D-pinitol+galactinol->galactopinitol A+myo-inositol
Equation: D-pinitol + galactinol => galactopinitol A + myo-inositol
Compartment: cytosol
Catalysed by: galactosyltransferase family, hexosyltransferase activity (EC 2.4.1)
Where:
  galactosyltransferase family = any of Homologues of galactosyltransferase family protein (LOC_OS06G07905.1), Homologues of galactosyltransferase (LOC_OS02G35870.1), Homologues of galactosyltransferase family protein (LOC_OS08G03670.1)
  Homologues of galactosyltransferase family protein (LOC_OS06G07905.1) = any of arahy.Tifrunner.gnm2.ann2.Ah16g484900, LOC112755735
  Homologues of galactosyltransferase (LOC_OS02G35870.1) = any of LOC112706125, LOC112765026
  Homologues of galactosyltransferase family protein (LOC_OS08G03670.1) = any of LOC112782440, arahy.Tifrunner.gnm2.ann2.Ah10g007300, LOC112734797, LOC112792552

Members (8): LOC112706125, LOC112734797, LOC112755735, LOC112765026, LOC112782440, LOC112792552, arahy.Tifrunner.gnm2.ann2.Ah10g007300, arahy.Tifrunner.gnm2.ann2.Ah16g484900